A KEGG organism pathway
Organism: Staphylococcus devriesei (Prokaryotes > Bacteria > Bacilli > Staphylococcus)
Derived from the reference map by orthology, which does not show that the pathway is active here.

## Reactions
D-Ornithine <=> 5-Amino-2-oxopentanoic acid. D-Ornithine + 2-Oxo acid <=> 5-Amino-2-oxopentanoic acid + D-Amino acid (R02459, EC 2.6.1.21). Catalysed by D-alanine transaminase: dat (Q2T90_01885).
D-Arginine <=> 5-Guanidino-2-oxopentanoate. D-Arginine + 2-Oxo acid <=> 5-Guanidino-2-oxopentanoate + D-Amino acid (R02924, EC 2.6.1.21). Catalysed by D-alanine transaminase: dat.
L-Alanine <=> D-Alanine (R00401, EC 5.1.1.1). Catalysed by alanine racemase: alr (Q2T90_00325), alr (Q2T90_03110).
D-Alanine <=> Pyruvate. D-Alanine + 2-Oxoglutarate <=> Pyruvate + D-Glutamate (R01148, EC 2.6.1.21). Catalysed by D-alanine transaminase: dat.
D-Alanine => D-Alanyl-D-alanine. ATP + 2 D-Alanine <=> ADP + Orthophosphate + D-Alanyl-D-alanine (R01150, EC 6.3.2.4). Catalysed by D-alanine-D-alanine ligase: Q2T90_03145.
D-Alanine <=> Pyruvate. D-Amino acid + Pyruvate <=> 2-Oxo acid + D-Alanine (R01344, EC 2.6.1.21). Catalysed by D-alanine transaminase: dat.
D-Alanine => O-D-Alanyl-poly(ribitol phosphate). ATP + D-Alanine + Poly(ribitol phosphate) <=> AMP + Diphosphate + O-D-Alanyl-poly(ribitol phosphate) (R02718, EC 6.1.1.13). Catalysed by D-alanine--poly(phosphoribitol) ligase subunit 1: dltA (Q2T90_09920); D-alanine--poly(phosphoribitol) ligase subunit 2: dltC (Q2T90_09930).
D-Glutamine => D-Glutamate. D-Glutamine + H2O <=> D-Glutamate + Ammonia (R01579, EC 3.5.1.2). Catalysed by phosphoribosylformylglycinamidine synthase subunit PurQ / glutaminase: purQ (Q2T90_10530).
D-Glutamate => UDP-N-acetylmuramoyl-L-alanyl-D-glutamate. ATP + UDP-N-acetylmuramoyl-L-alanine + D-Glutamate <=> ADP + Orthophosphate + UDP-N-acetylmuramoyl-L-alanyl-D-glutamate (R02783, EC 6.3.2.9). Catalysed by UDP-N-acetylmuramoylalanine--D-glutamate ligase: murD (Q2T90_10970).
L-Glutamate <=> D-Glutamate (R00260, EC 5.1.1.3). Catalysed by glutamate racemase: racE (Q2T90_10890).
L-Ornithine <=> D-Ornithine (R00672, EC 5.1.1.12). Catalysed by ornithine racemase: Q2T90_03610.
D-Phenylalanine <=> Phenylpyruvate. D-Phenylalanine + 2-Oxoglutarate <=> Phenylpyruvate + D-Glutamate (R01582, EC 2.6.1.21). Catalysed by D-alanine transaminase: dat.
meso-2,6-Diaminoheptanedioate => L-Lysine. meso-2,6-Diaminoheptanedioate <=> L-Lysine + CO2 (R00451, EC 4.1.1.20). Catalysed by diaminopimelate decarboxylase: lysA (Q2T90_00330).
D-Lysine => 6-Amino-2-oxohexanoate. D-Lysine + 2-Oxo acid <=> 6-Amino-2-oxohexanoate + D-Amino acid (R02851, EC 2.6.1.21). Catalysed by D-alanine transaminase: dat.

This pathway is D-Amino acid metabolism - Staphylococcus devriesei.
KEGG pathway sdev00470
Class: Metabolism > Metabolism of other amino acids
